hypusine biosynthesis in Chondrus crispus
Subsystem of ccrgem Chondrus 1.3, a genome-scale metabolic model of Chondrus crispus. It holds 5 reactions and 2 genes.

1. rxn07308 (RXN-13414)
   NAD+ + spermidine -> dehydrospermidine + H+ + NADH  (cytosol)
   Genes: CHC_T00005094001_1

2. RXN-13415
   a [deoxyhypusine synthase]-L-lysine + dehydrospermidine -> propane-1,3-diamine + a [deoxyhypusine synthase]-N-(4-aminobutylidene)-lysine  (cytosol)
   Genes: CHC_T00005094001_1

3. RXN-13416
   an [eIF5A-precursor]-lysine + a [deoxyhypusine synthase]-N-(4-aminobutylidene)-lysine -> H+ + a [deoxyhypusine synthase]-L-lysine + an [eIF5A-precursor]-N-(4-aminobutylidene)-lysine  (cytosol)
   Genes: CHC_T00005094001_1

4. RXN-13417
   NADH + H+ + an [eIF5A-precursor]-N-(4-aminobutylidene)-lysine -> NAD+ + an [eIF5A-precursor]-deoxyhypusine  (cytosol)
   Genes: CHC_T00005094001_1

5. deoxyhypusine dioxygenase (DEOXYHYPUSINE-MONOOXYGENASE-RXN)
   a reduced electron acceptor + an [eIF5A-precursor]-deoxyhypusine + oxygen -> H2O + an oxidized electron acceptor + an [eIF5A]-hypusine  (cytosol)
   Genes: CHC_T00000296001_1

Genes: CHC_T00005094001_1, CHC_T00000296001_1